Tricarboxylic acid cycle in Pacificispira spongiicola

Class: Carbohydrate metabolism. Proteins placed by automatic annotation (unreviewed entries).

Sub-pathway: isocitrate from oxaloacetate
Step 1 of 2: citrate synthase (unknown stereospecificity) (EC 2.3.3.16); citrate (Si)-synthase (EC 2.3.3.1). Genes: HH303_06015 (A0A7Y0DYQ8)
  oxaloacetate + acetyl-CoA + H2O = citrate + CoA + H(+) [RHEA:16845]
Step 2 of 2: aconitate hydratase (EC 4.2.1.3); 2-methylisocitrate dehydratase (EC 4.2.1.99). Genes: acnA (HH303_04665, A0A7Y0DY45)
  citrate = D-threo-isocitrate [RHEA:10336]
  (2S,3R)-3-hydroxybutane-1,2,3-tricarboxylate = 2-methyl-cis-aconitate + H2O [RHEA:17941]

Sub-pathway: succinate from succinyl-CoA (ligase route)
Step 1 of 1: succinate--CoA ligase (ADP-forming) (EC 6.2.1.5); succinate--CoA ligase (GDP-forming) (EC 6.2.1.4). Genes: sucD (HH303_13670, A0A7Y0E1J1)
  succinate + ATP + CoA = succinyl-CoA + ADP + phosphate [RHEA:17661]
  GTP + succinate + CoA = succinyl-CoA + GDP + phosphate [RHEA:22120]
Step 1 of 1: succinate--CoA ligase (ADP-forming) (EC 6.2.1.5); succinate--CoA ligase (GDP-forming) (EC 6.2.1.4); malate--CoA ligase (EC 6.2.1.9). Genes: sucC (HH303_13675, A0A7Y0E1K7)
  succinate + ATP + CoA = succinyl-CoA + ADP + phosphate [RHEA:17661]
  GTP + succinate + CoA = succinyl-CoA + GDP + phosphate [RHEA:22120]
  (S)-malate + ATP + CoA = (S)-malyl-CoA + ADP + phosphate [RHEA:26193]

Sub-pathway: fumarate from succinate (eukaryal route)
Step 1 of 1: succinate dehydrogenase (EC 1.3.5.1). Genes: HH303_13785 (A0A7Y0HF56), HH303_13780 (A0A7Y0HF89)
  a quinone + succinate = fumarate + a quinol [RHEA:40523]

Not placed at a step:
Other members. Genes: HH303_03605 (A0A7Y0DXQ3), sdhD (HH303_13775, A0A7Y0E1K1)
